UDP-N-acetyl-alpha-D-glucosamine biosynthesis in Paracoccus hibiscisoli

Class: Nucleotide-sugar biosynthesis. Proteins placed by automatic annotation (unreviewed entries).

Sub-pathway: UDP-N-acetyl-alpha-D-glucosamine from N-acetyl-alpha-D-glucosamine 1-phosphate
Step 1 of 1: UDP-N-acetylglucosamine diphosphorylase (EC 2.7.7.23); glucosamine-1-phosphate N-acetyltransferase (EC 2.3.1.157). Genes: glmU (FA740_16770, A0A4U0QHK2)
  N-acetyl-alpha-D-glucosamine 1-phosphate + UTP + H(+) = UDP-N-acetyl-alpha-D-glucosamine + diphosphate [RHEA:13509]
  alpha-D-glucosamine 1-phosphate + acetyl-CoA = N-acetyl-alpha-D-glucosamine 1-phosphate + CoA + H(+) [RHEA:13725]
